Sulfur metabolism - Corynebacterium sphenisci
KEGG pathway csph00920
Organism: Corynebacterium sphenisci (Prokaryotes > Bacteria > Actinomycetota > Corynebacterium)
Genes are placed on KEGG's reference pathway by orthology. The organism may not use every step.
Class: Metabolism > Energy metabolism

[Cysteine biosynthesis, serine => cysteine (module M00021, complete in this genome)]
(1) L-Serine => O-Acetyl-L-serine. L-Serine + Acetyl-CoA <=> O-Acetyl-L-serine + CoA (R00586, EC 2.3.1.30). Catalysed by serine O-acetyltransferase: CSPHI_09955.
(2) O-Acetyl-L-serine + Hydrogen sulfide => L-Cysteine. O-Acetyl-L-serine + Hydrogen sulfide <=> L-Cysteine + Acetate (R00897, EC 2.5.1.47). Catalysed by cysteine synthase: CSPHI_09950.

[Assimilatory sulfate reduction, sulfate => H2S (module M00176, partly present)]
(1) Sulfate <=> Adenylyl sulfate. ATP + Sulfate <=> Diphosphate + Adenylyl sulfate (R00529, EC 2.7.7.4). Catalysed by sulfate adenylyltransferase subunit 1: CSPHI_11060; sulfate adenylyltransferase subunit 2: CSPHI_11065.
(2) Adenylyl sulfate => 3'-Phosphoadenylyl sulfate. Reaction R00509. No gene is listed for this step.
(3) 3'-Phosphoadenylyl sulfate => Sulfite. Thioredoxin + 3'-Phosphoadenylyl sulfate <=> Thioredoxin disulfide + Sulfite + Adenosine 3',5'-bisphosphate (R02021, EC 1.8.4.8). Catalysed by phosphoadenosine phosphosulfate reductase: CSPHI_11070.
(4) Sulfite <=> Hydrogen sulfide. Hydrogen sulfide + 6 Oxidized ferredoxin + 3 H2O <=> Sulfite + 6 Reduced ferredoxin + 6 H+ (R00859, EC 1.8.7.1). Catalysed by sulfite reductase (ferredoxin): CSPHI_11080.

[Further reactions]
3'-Phosphoadenylyl sulfate => Adenylyl sulfate. 3'-Phosphoadenylyl sulfate + H2O <=> Adenylyl sulfate + Orthophosphate (R00508, EC 3.1.3.7). Catalysed by 3'(2'), 5'-bisphosphate nucleotidase: CSPHI_02460; bifunctional oligoribonuclease and PAP phosphatase NrnA: CSPHI_05470.
Thiosulfate => Sulfite. Thiosulfate + Cyanide ion <=> Sulfite + Thiocyanate (R01931, EC 2.8.1.1). Catalysed by thiosulfate/3-mercaptopyruvate sulfurtransferase: CSPHI_09650, CSPHI_11270.
L-Homoserine => O-Succinyl-L-homoserine. Succinyl-CoA + L-Homoserine <=> CoA + O-Succinyl-L-homoserine (R01777, EC 2.3.1.46). Catalysed by homoserine O-acetyltransferase/O-succinyltransferase: CSPHI_02320.

[Modules complete in this genome]
Cysteine biosynthesis, serine => cysteine (M00021)
